EMBL GEMs Bartonella senegalensis OS02: Arginine and proline metabolism
Organism: Bartonella senegalensis OS02
17 reactions and 14 genes.
The model file names no subsystems; reactions are grouped by the subsystem or pathway that their identifiers have in BiGG, VMH, KEGG or MetaCyc, so a group may be only a fragment of its pathway.

1. 4-aminobutyrate transaminase (ABTA), EC 2.6.1.19
   4-Aminobutanoate + 2-Oxoglutarate => L-Glutamate + Succinic semialdehyde  (cytosol)
   Genes: WP_019220806.1

2. N-acetylglutamate synthase (ACGS), EC 2.3.1.1
   Acetyl-CoA + L-Glutamate => N-Acetyl-L-glutamate + CoA + H+  (cytosol)
   Genes: WP_019220701.1

3. Acetylglutamate kinase (ACGK), EC 2.7.2.8
   N-Acetyl-L-glutamate + ATP => N-Acetyl-L-glutamyl 5-phosphate + ADP  (cytosol)
   Genes: WP_019220876.1

4. N-acetyl-g-glutamyl-phosphate reductase (AGPR), EC 1.2.1.38
   N-Acetyl-L-glutamate 5-semialdehyde + NADP+ + Phosphate <=> N-Acetyl-L-glutamyl 5-phosphate + H+ + NADPH  (cytosol)

5. Acetylornithine transaminase (ACOTA), EC 2.6.1.11
   N2-Acetyl-L-ornithine + 2-Oxoglutarate <=> N-Acetyl-L-glutamate 5-semialdehyde + L-Glutamate  (cytosol)
   Genes: WP_019220806.1

6. Glutamate 5-kinase (GLU5K), EC 2.7.2.11
   ATP + L-Glutamate => ADP + L-Glutamate 5-phosphate  (cytosol)
   Genes: WP_019220749.1

7. Glutamate-5-semialdehyde dehydrogenase (G5SD), EC 1.2.1.41
   L-Glutamate 5-phosphate + H+ + NADPH => L-Glutamate 5-semialdehyde + NADP+ + Phosphate  (cytosol)
   Genes: WP_019220748.1

8. L-glutamate 5-semialdehyde dehydratase (spontaneous) (G5SADs)
   L-Glutamate 5-semialdehyde => 1-Pyrroline-5-carboxylate + H+ + H2O  (cytosol)
   Genes: none (spontaneous)

9. Pyrroline-5-carboxylate reductase (P5CR), EC 1.5.1.2
   1-Pyrroline-5-carboxylate + 2 H+ + NADPH => NADP+ + L-Proline  (cytosol)
   Genes: WP_019221349.1

10. Succinate-semialdehyde dehydrogenase (NADP) (SSALy), EC 1.2.1.79
   H2O + NADP+ + Succinic semialdehyde => 2 H+ + NADPH + Succinate  (cytosol)
   Genes: WP_019220629.1

11. Acetylornithine deacetylase (ACODA), EC 3.5.1.16
   N2-Acetyl-L-ornithine + H2O => Acetate + Ornithine  (cytosol)

12. Ornithine Decarboxylase (ORNDC), EC 4.1.1.17
   H+ + Ornithine => CO2 + Putrescine  (cytosol)
   Genes: WP_019221837.1

13. Ornithine transaminase (ORNTA), EC 2.6.1.13
   2-Oxoglutarate + Ornithine => L-Glutamate + L-Glutamate 5-semialdehyde  (cytosol)
   Genes: WP_019220806.1

14. Aminopeptidase (pro-gly) (AMPTASEPG)
   H2O + L-Prolinylglycine => Glycine + L-Proline  (cytosol)
   Genes: WP_019220520.1 or WP_019220696.1

15. Argininosuccinate synthase (ARGSS), EC 6.3.4.5
   L-Aspartate + ATP + L-Citrulline => AMP + N(omega)-(L-Arginino)succinate + H+ + Diphosphate  (cytosol)
   Genes: WP_019221391.1 or WP_051007735.1

16. Argininosuccinate lyase (ARGSL), EC 4.3.2.1
   N(omega)-(L-Arginino)succinate <=> L-Arginine + Fumarate  (cytosol)

17. Carbamoyl-phosphate synthase (glutamine-hydrolysing) (CBPS), EC 6.3.5.5
   2 ATP + L-Glutamine + H2O + Bicarbonate => 2 ADP + Carbamoyl phosphate + L-Glutamate + 2 H+ + Phosphate  (cytosol)
   Genes: WP_019221440.1 or WP_019221442.1 or (WP_019221440.1 and WP_019221442.1)

Genes: WP_019220806.1, WP_019220876.1, WP_019220701.1, WP_019220520.1, WP_019220696.1, WP_019221391.1, WP_051007735.1, WP_019221440.1, WP_019221442.1, WP_019220748.1, WP_019220749.1, WP_019221837.1, WP_019221349.1, WP_019220629.1